# Cell wall organisation > lignin > monolignol biosynthesis > cinnamoyl-CoA reductase (CCR)

Organism: Oryza brachyantha
Source: MapMan bin assignment (PLAZA 5.0)

Genes assigned to this bin (10):
- LOC102711504 (cinnamoyl-CoA reductase 1)
- OB02G43570
- LOC102714947 (cinnamoyl-CoA reductase 1-like)
- LOC102722421 (cinnamoyl-CoA reductase 1-like)
- OB02G15430
- LOC102712056 (cinnamoyl-CoA reductase 1-like)
- OB02G15440
- LOC102716621 (cinnamoyl-CoA reductase 1-like)
- LOC102715891 (cinnamoyl-CoA reductase 1-like)
- LOC102721008 (cinnamoyl-CoA reductase 1-like)

Identifier: 21.6.1.5
Parent bin: Cell wall organisation > lignin > monolignol biosynthesis
